EMBL GEMs Massilia putida 6NM 7T: Purine and Pyrimidine Biosynthesis
Organism: Massilia putida 6NM 7T
24 reactions and 23 genes.
The model file names no subsystems; reactions are grouped by the subsystem or pathway that their identifiers have in BiGG, VMH, KEGG or MetaCyc, so a group may be only a fragment of its pathway.

1. Adenylosuccinate synthase (ADSS), EC 6.3.4.4
   L-Aspartate + GTP + IMP -> N6-(1,2-Dicarboxyethyl)-AMP + GDP + 2 H+ + Phosphate  (cytosol)
   Genes: WP_075792537.1

2. Adenylsuccinate lyase (ADSL1r), EC 4.3.2.2
   N6-(1,2-Dicarboxyethyl)-AMP <-> AMP + Fumarate  (cytosol)

3. Adenylosuccinate lyase (ADSL2r), EC 4.3.2.2
   (S)-2-[5-Amino-1-(5-phospho-D-ribosyl)imidazole-4-carboxamido]succinate <-> 5-Amino-1-(5-Phospho-D-ribosyl)imidazole-4-carboxamide + Fumarate  (cytosol)

4. Phosphoribosylaminoimidazolecarboxamide formyltransferase (AICART), EC 2.1.2.3
   10-Formyltetrahydrofolate + 5-Amino-1-(5-Phospho-D-ribosyl)imidazole-4-carboxamide <-> 5-Formamido-1-(5-phospho-D-ribosyl)imidazole-4-carboxamide + 5,6,7,8-Tetrahydrofolate  (cytosol)
   Genes: WP_075794602.1

5. IMP cyclohydrolase (IMPC), EC 3.5.4.10
   H2O + IMP <-> 5-Formamido-1-(5-phospho-D-ribosyl)imidazole-4-carboxamide  (cytosol)
   Genes: WP_075794602.1

6. Phosphoribosylglycinamide formyltransferase (GARFT), EC 2.1.2.2
   10-Formyltetrahydrofolate + N1-(5-Phospho-D-ribosyl)glycinamide <-> N2-Formyl-N1-(5-phospho-D-ribosyl)glycinamide + H+ + 5,6,7,8-Tetrahydrofolate  (cytosol)
   Genes: WP_075793011.1

7. Phosphoribosylformylglycinamidine synthase (PRFGS), EC 6.3.5.3
   ATP + N2-Formyl-N1-(5-phospho-D-ribosyl)glycinamide + L-Glutamine + H2O -> ADP + 2-(Formamido)-N1-(5-phospho-D-ribosyl)acetamidine + L-Glutamate + H+ + Phosphate  (cytosol)
   Genes: WP_075791197.1

8. Phosphoribosylaminoimidazole synthase (PRAIS), EC 6.3.3.1
   ATP + 2-(Formamido)-N1-(5-phospho-D-ribosyl)acetamidine -> ADP + 5-amino-1-(5-phospho-D-ribosyl)imidazole + 2 H+ + Phosphate  (cytosol)
   Genes: WP_075793467.1

9. Phosphoribosylaminoimidazole carboxylase (AIRC2), EC 6.3.4.18
   5-amino-1-(5-phospho-D-ribosyl)imidazole + ATP + Bicarbonate -> 5-phosphoribosyl-5-carboxyaminoimidazole + ADP + H+ + Phosphate  (cytosol)
   Genes: WP_075793438.1

10. Phosphoribosylaminoimidazole carboxylase (mutase rxn) (AIRC3), EC 5.4.99.18
   5-amino-1-(5-phospho-D-ribosyl)imidazole-4-carboxylate <-> 5-phosphoribosyl-5-carboxyaminoimidazole  (cytosol)
   Genes: WP_075793439.1

11. Aspartate carbamoyltransferase (ASPCT), EC 2.1.3.2
   L-Aspartate + Carbamoyl phosphate -> N-Carbamoyl-L-aspartate + H+ + Phosphate  (cytosol)
   Genes: WP_075793272.1

12. Dihydroorotase (DHORTS), EC 3.5.2.3
   (S)-Dihydroorotate + H2O <-> N-Carbamoyl-L-aspartate + H+  (cytosol)
   Genes: WP_075793271.1 or WP_075793608.1

13. CTP synthase (glutamine) (CTPS2), EC 6.3.4.2
   ATP + L-Glutamine + H2O + UTP -> ADP + CTP + L-Glutamate + 2 H+ + Phosphate  (cytosol)
   Genes: WP_075792761.1

14. Dihydoorotic acid dehydrogenase (quinone8) (DHORD2)
   (S)-Dihydroorotate + Ubiquinone-8 -> Orotate + Ubiquinol-8  (cytosol)
   Genes: WP_075792984.1

15. Orotate phosphoribosyltransferase (ORPT), EC 2.4.2.10
   Orotidine 5'-phosphate + Diphosphate <-> Orotate + 5-Phospho-alpha-D-ribose 1-diphosphate  (cytosol)
   Genes: WP_083685346.1

16. Glutamine phosphoribosyldiphosphate amidotransferase (GLUPRT), EC 2.4.2.14
   L-Glutamine + H2O + 5-Phospho-alpha-D-ribose 1-diphosphate -> L-Glutamate + Diphosphate + 5-Phospho-beta-D-ribosylamine  (cytosol)
   Genes: WP_075792687.1

17. Phosphoribosylglycinamide synthase (PRAGSr), EC 6.3.4.13
   ATP + Glycine + 5-Phospho-beta-D-ribosylamine <-> ADP + N1-(5-Phospho-D-ribosyl)glycinamide + H+ + Phosphate  (cytosol)
   Genes: WP_075793145.1

18. GAR transformylase-T (GART), EC 2.1.2.-
   ATP + Formate + N1-(5-Phospho-D-ribosyl)glycinamide -> ADP + N2-Formyl-N1-(5-phospho-D-ribosyl)glycinamide + H+ + Phosphate  (cytosol)
   Genes: WP_075792523.1

19. Dihydroorotic acid (menaquinone-8) (DHORD5)
   (S)-Dihydroorotate + Menaquinone 8 -> Menaquinol 8 + Orotate  (cytosol)
   Genes: WP_075792984.1

20. Dihydoorotic acid dehydrogenase  irreversible (DHORDi), EC 1.3.99.11
   (S)-Dihydroorotate + O2 -> Hydrogen peroxide + Orotate  (cytosol)
   Genes: WP_075792984.1

21. IMP dehydrogenase (IMPD), EC 1.1.1.205
   H2O + IMP + NAD+ -> H+ + NADH + Xanthosine 5'-phosphate  (cytosol)
   Genes: WP_075791104.1 or WP_075791910.1 or WP_083685697.1

22. GMP synthase (GMPS2), EC 6.3.5.2
   ATP + L-Glutamine + H2O + Xanthosine 5'-phosphate -> AMP + L-Glutamate + GMP + 2 H+ + Diphosphate  (cytosol)
   Genes: WP_075791909.1

23. Orotidine-5'-phosphate decarboxylase (OMPDC), EC 4.1.1.23
   H+ + Orotidine 5'-phosphate -> CO2 + UMP  (cytosol)
   Genes: WP_075795092.1

24. Phosphoribosylaminoimidazolesuccinocarboxamide synthase (PRASCSi), EC 6.3.2.6
   5-amino-1-(5-phospho-D-ribosyl)imidazole-4-carboxylate + L-Aspartate + ATP -> (S)-2-[5-Amino-1-(5-phospho-D-ribosyl)imidazole-4-carboxamido]succinate + ADP + H+ + Phosphate  (cytosol)
   Genes: WP_075792111.1 or WP_075793440.1